DTDP-L-rhamnose biosynthesis in Luminiphilus syltensis NOR5-1B

Class: Carbohydrate biosynthesis. Proteins placed by automatic annotation (unreviewed entries).

Member: dTDP-4-dehydrorhamnose 3,5-epimerase (EC 5.1.3.13). Genes: rfbC (NOR51B_403, B8KUL2)
  dTDP-4-dehydro-6-deoxy-alpha-D-glucose = dTDP-4-dehydro-beta-L-rhamnose [RHEA:16969]
Member: dTDP-4-dehydrorhamnose reductase (EC 1.1.1.133). Genes: rfbD (NOR51B_2605, B8KUL0), NOR51B_1245 (B8KWJ3)
  dTDP-beta-L-rhamnose + NADP(+) = dTDP-4-dehydro-beta-L-rhamnose + NADPH + H(+) [RHEA:21796]
